Agmatine biosynthesis in Gemmata massiliana

Class: Amine and polyamine biosynthesis. Proteins placed by automatic annotation (unreviewed entries).

Sub-pathway: agmatine from L-arginine
Step 1 of 1: arginine decarboxylase (EC 4.1.1.19). Genes: speA (SOIL9_70770, A0A6P2DK77)
  L-arginine + H(+) = agmatine + CO2 [RHEA:17641]
